A KEGG organism pathway
Organism: Colias croceus (clouded yellow) (Eukaryotes > Animals > Insects > Lepidoptera)
Projected from a reference pathway through KEGG orthologs, so not all of it need apply to this organism.

Interactions and regulation (reference wiring, genes placed by orthology):
* Key: -> activation, -| inhibition, => induced expression, =| repressed expression, --- binding, -+- dissociation, ..> indirect effect, -/- lost interaction, ... state change.
* CPR146 group (CPR146, vkg, Col4a1, 123695216 [COL2A]) -> mys
* LanB2/LanB1/LanA -> mys
* CPR146 group -> mys
* LanB2/LanB1/LanA -> mys
* LanB2/LanB1/LanA -> mys
* Tsp -> mys
* CPR146 group -> mys
* CPR146 group -> mys
* LanB2/LanB1/LanA -> mys
* LanB2/LanB1/LanA -> 123693422 [SV2] group (123693422 [SV2], 123695128 [SV2], 123695232 [SV2], 123698674 [SV2])
* CPR146 group -> mys
* CPR146 group -> mys
* LanB2/LanB1/LanA -> mys
* LanB2/LanB1/LanA -> Dg
* 123697447 [AGRN] -> Dg
* LanB2/LanB1/LanA -> the complex of mew + mys

Genes:
* 123695216: collagen alpha-1(I) chain-like [K19719]
* CPR146 (123692649): collagen alpha-5(IV) chain-like [K06237]
* vkg (123706272): collagen alpha-1(IV) chain [K06237]
* Col4a1 (123706273): collagen alpha-1(IV) chain [K06237]
* LanA (123704961): laminin subunit alpha [K06240]
* LanB1 (123691819): laminin subunit beta-1 [K05636]
* LanB2 (123705158): laminin subunit gamma-1 [K05635]
* Tsp (123698880): cartilage oligomeric matrix protein [K04659]
* 123697447: agrin-like isoform X1 [K06254]
* mew (123696455): integrin alpha-PS1-like isoform X1 [K06583]
* mys (123690997): integrin beta-PS isoform X1 [K05719]
* 123693422: synaptic vesicle glycoprotein 2C-like isoform X1 [K06258]
* 123695128: synaptic vesicle glycoprotein 2B-like [K06258]
* 123695232: synaptic vesicle glycoprotein 2B-like [K06258]
* 123698674: synaptic vesicle glycoprotein 2C-like [K06258]
* Dg (123698850): dystroglycan 1 isoform X1 [K06265]

Name of this pathway: ECM-receptor interaction - Colias croceus (clouded yellow)
KEGG pathway ccrc04512
Class: Environmental Information Processing > Signaling molecules and interaction
